Organism: Solanum tuberosum
Source: MapMan bin assignment (Mercator4 v7, UniTato)

Genes assigned to this bin (2):
- Soltu.DM.01G033460
- Soltu.DM.09G002340

MapMan bin: RNA processing > spliceosome-mediated pre-mRNA splicing > MAC/NTC spliceosome-associated complex > core components > component *(PRL1/MAC2)
Identifier: 15.1.5.1.2
Parent bin: RNA processing > spliceosome-mediated pre-mRNA splicing > MAC/NTC spliceosome-associated complex > core components
